Organism: Moorella thermoacetica DSM 2955, genome GCF_001267435.1 (Clostridia); 3 of 4 orthologous groups of one pathway present.

- ProB, Glutamate 5-kinase (COG0263; EC 2.7.2.11): MOTHA_RS02975 (WP_011392099.1, 378 aa)
  L-glutamate + ATP = L-glutamyl 5-phosphate + ADP
- ProA, Gamma-glutamyl phosphate reductase (COG0014; EC 1.2.1.41): MOTHA_RS02980 (WP_011392100.1, 418 aa)
  L-glutamate 5-semialdehyde + phosphate + NADP(+) = L-glutamyl 5-phosphate + NADPH + H(+)
- ProC, Pyrroline-5-carboxylate reductase (COG0345; EC 1.5.1.2): MOTHA_RS04435 (WP_011392379.1, 264 aa)
  (1) L-proline + NAD(+) = (S)-1-pyrroline-5-carboxylate + NADH + 2 H(+). (2) L-proline + NADP(+) = (S)-1-pyrroline-5-carboxylate + NADPH + 2 H(+)
Not found in this genome: OCDMu (COG2423)

Pathway or system: Proline biosynthesis.
